Glutamate metabolism in Comamonas badia DSM 17552
Subsystem of EMBL GEMs Comamonas badia DSM 17552, a genome-scale metabolic model of Comamonas badia DSM 17552. It holds 5 reactions and 7 genes.
The model file names no subsystems; reactions are grouped by the subsystem or pathway that their identifiers have in BiGG, VMH, KEGG or MetaCyc, so a group may be only a fragment of its pathway.

1. Glutaminase, EC 6.3.5.5
   L-Glutamine + H2O -> L-Glutamate + Ammonium  (periplasm)
   Genes: WP_024539842.1

2. Glutamine synthetase, EC 6.3.1.2
   ATP + L-Glutamate + Ammonium -> ADP + L-Glutamine + H+ + Phosphate  (cytosol)
   Genes: WP_024537955.1 or WP_024539278.1 or WP_024539749.1

3. Glutamate synthase (NADPH), EC 1.4.1.13
   2-Oxoglutarate + L-Glutamine + H+ + Nicotinamide adenine dinucleotide phosphate - reduced -> 2 L-Glutamate + Nicotinamide adenine dinucleotide phosphate  (cytosol)
   Genes: WP_024537962.1 and WP_051384844.1

4. Glutamate dehydrogenase  NAD, EC 1.4.1.4
   L-Glutamate + H2O + Nicotinamide adenine dinucleotide -> 2-Oxoglutarate + H+ + Nicotinamide adenine dinucleotide - reduced + Ammonium  (cytosol)
   Genes: WP_024537418.1

5. Glutamate dehydrogenase (NADP), EC 1.4.1.4
   L-Glutamate + H2O + Nicotinamide adenine dinucleotide phosphate <-> 2-Oxoglutarate + H+ + Nicotinamide adenine dinucleotide phosphate - reduced + Ammonium  (cytosol)
   Genes: WP_024537418.1

Genes: WP_024537955.1, WP_024539278.1, WP_024539749.1, WP_024537418.1, WP_024539842.1, WP_024537962.1, WP_051384844.1